C21-steroid hormone metabolism in Channa argus

Class: Lipid metabolism. Proteins placed by automatic annotation (unreviewed entries).

Member: cholesterol monooxygenase (side-chain-cleaving) (EC 1.14.15.6). Genes: EXN66_Car004457 (A0A6G1PEU1)
  6 reduced [adrenodoxin] + cholesterol + 3 O2 + 6 H(+) = 4-methylpentanal + pregnenolone + 6 oxidized [adrenodoxin] + 4 H2O [RHEA:35739]
